RNA processing > organelle machinery > RNA modification > C-to-U RNA editing
Cardamine hirsuta, MapMan bin assignment (PLAZA 5.0)

Identifier: 16.11.3.3
Parent bin: RNA processing > organelle machinery > RNA modification
Child terms with annotated genes: RNA processing > organelle machinery > RNA modification > C-to-U RNA editing > RNA editing factor (MORF) (9); RNA processing > organelle machinery > RNA modification > C-to-U RNA editing > RNA editing factor (ORRM) (6); RNA processing > organelle machinery > RNA modification > C-to-U RNA editing > RNA editing factor (OZ) (4); RNA processing > organelle machinery > RNA modification > C-to-U RNA editing > PPR-type RNA editing factor activities (69); RNA processing > organelle machinery > RNA modification > C-to-U RNA editing > RNA editing co-factor (WTG1) (1)

RNA processing > organelle machinery > RNA modification > C-to-U RNA editing > RNA editing factor (MORF) (9):
CARHR011710, CARHR032020, CARHR065470, CARHR081410, CARHR089960, CARHR127440, CARHR129390, CARHR178100, CARHR226810

RNA processing > organelle machinery > RNA modification > C-to-U RNA editing > RNA editing factor (ORRM) (6):
- CARHR067490
- CARHR096810
- CARHR099830
- CARHR219760
- CARHR267860
- CARHR274740

RNA processing > organelle machinery > RNA modification > C-to-U RNA editing > RNA editing factor (OZ) (4):
- CARHR038170
- CARHR063900
- CARHR195380
- CARHR289670

RNA processing > organelle machinery > RNA modification > C-to-U RNA editing > PPR-type RNA editing factor activities (69):
CARHR005270, CARHR005670, CARHR007890, CARHR011130, CARHR011540, CARHR013180, CARHR016080, CARHR018240, CARHR020250, CARHR026130, CARHR041310, CARHR046650, CARHR049870, CARHR053480, CARHR054950, CARHR067890, CARHR074220, CARHR076310, CARHR077590, CARHR079580, CARHR083400, CARHR086020, CARHR087300, CARHR088670, CARHR089460,
CARHR090670, CARHR093330, CARHR094400, CARHR098020, CARHR098570, CARHR101340, CARHR104800, CARHR106040, CARHR111120, CARHR115760, CARHR123110, CARHR129190, CARHR140130, CARHR140560, CARHR145400, CARHR146270, CARHR147850, CARHR154870, CARHR158050, CARHR158810, CARHR167630, CARHR193970, CARHR200180, CARHR203380, CARHR204500,
CARHR204820, CARHR206660, CARHR220070, CARHR220200, CARHR221420, CARHR225370, CARHR225600, CARHR227870, CARHR238580, CARHR240350, CARHR240380, CARHR245760, CARHR246410, CARHR265620, CARHR269060, CARHR281230, CARHR284650, CARHR290120, CARHR291600

RNA processing > organelle machinery > RNA modification > C-to-U RNA editing > RNA editing co-factor (WTG1) (1):
CARHR266100
